One subsystem of Lelliottia_amnigena_S3_bc3_testmultiplegenomes (TheMEMOLab/SalmonMicrobialGenomeAtlas_SMGA), a genome-scale metabolic model of Lelliottia amnigena: 9 reactions and 7 genes.
The model file names no subsystems; reactions are grouped by the subsystem or pathway that their identifiers have in BiGG, VMH, KEGG or MetaCyc, so a group may be only a fragment of its pathway.

1. ATP thiamine phosphotransferase, EC 2.7.1.89
   ATP + Thiamin -> H+ + ADP + Thiamin monophosphate  (cytosol)
   Genes: Lelliottia_amnigena_S3_bc3__testmultiplegenomes.RAST.CDS.4245

2. ATP thiamin phosphate phosphotransferase, EC 2.7.4.16
   ATP + H+ + Thiamin monophosphate -> ADP + Thiamine diphosphate  (cytosol)
   Genes: Lelliottia_amnigena_S3_bc3__testmultiplegenomes.RAST.CDS.3472

3. ATP 4 amino 5 hydroxymethyl 2 methylpyrimidine 5 phosphotransferase, EC 2.7.1.49
   ATP + 4-Amino-5-hydroxymethyl-2-methylpyrimidine -> H+ + ADP + 4-Amino-2-methyl-5-phosphomethylpyrimidine  (cytosol)
   Genes: Lelliottia_amnigena_S3_bc3__testmultiplegenomes.RAST.CDS.892

4. ATP 4 amino 2 methyl 5 phosphomethylpyrimidine phosphotransferase, EC 2.7.4.7
   ATP + H+ + 4-Amino-2-methyl-5-phosphomethylpyrimidine -> ADP + 2-Methyl-4-amino-5-hydroxymethylpyrimidine diphosphate  (cytosol)
   Genes: Lelliottia_amnigena_S3_bc3__testmultiplegenomes.RAST.CDS.892

5. 2 methyl 4 amino 5 hydroxymethylpyrimidine diphosphate 4 methyl 5 2 phosphoethyl thiazole 2 methyl 4 aminopyridine 5 methenyltransferase, EC 2.5.1.3
   4-Methyl-5-(2-phosphoethyl)-thiazole + 2-Methyl-4-amino-5-hydroxymethylpyrimidine diphosphate -> Diphosphate + Thiamin monophosphate  (cytosol)
   Genes: Lelliottia_amnigena_S3_bc3__testmultiplegenomes.RAST.CDS.2772

6. thiamine phosphate diphosphorylase, EC 2.5.1.3
   2 H+ + 2-Methyl-4-amino-5-hydroxymethylpyrimidine diphosphate + 2-(2-Carboxy-4-methylthiazol-5-yl)ethyl phosphate -> Diphosphate + CO2 + Thiamin monophosphate  (cytosol)
   Genes: Lelliottia_amnigena_S3_bc3__testmultiplegenomes.RAST.CDS.2772

7. thiC gene name, EC 4.1.99.17
   S-Adenosyl-L-methionine + 5-amino-1-(5-phospho-D-ribosyl)imidazole <-> H+ + L-Methionine + Formate + 4-Amino-2-methyl-5-phosphomethylpyrimidine + 5'-Deoxyadenosine + Carbon monoxide  (cytosol)
   Genes: Lelliottia_amnigena_S3_bc3__testmultiplegenomes.RAST.CDS.2773

8. ATP 4 methyl 5 2 hydroxyethyl thiazole 2 phosphotransferase, EC 2.7.1.50
   ATP + 4-Methyl-5-(2-hydroxyethyl)-thiazole -> H+ + ADP + 4-Methyl-5-(2-phosphoethyl)-thiazole  (cytosol)
   Genes: Lelliottia_amnigena_S3_bc3__testmultiplegenomes.RAST.CDS.893

9. 1 Deoxy D xylulose 5 phosphate pyruvate lyase carboxylating, EC 2.2.1.7
   H+ + Pyruvate + Glyceraldehyde 3-phosphate -> CO2 + 1-deoxy-D-xylulose 5-phosphate  (cytosol)
   Genes: Lelliottia_amnigena_S3_bc3__testmultiplegenomes.RAST.CDS.3474

Genes: Lelliottia_amnigena_S3_bc3__testmultiplegenomes.RAST.CDS.3472, Lelliottia_amnigena_S3_bc3__testmultiplegenomes.RAST.CDS.4245, Lelliottia_amnigena_S3_bc3__testmultiplegenomes.RAST.CDS.2772, Lelliottia_amnigena_S3_bc3__testmultiplegenomes.RAST.CDS.892, Lelliottia_amnigena_S3_bc3__testmultiplegenomes.RAST.CDS.893, Lelliottia_amnigena_S3_bc3__testmultiplegenomes.RAST.CDS.3474, Lelliottia_amnigena_S3_bc3__testmultiplegenomes.RAST.CDS.2773

Subsystem: Thiamine metabolism